One subsystem of EMBL GEMs cyanobacterium PCC 7702, a genome-scale metabolic model of cyanobacterium PCC 7702: 38 reactions and 34 genes.
The model file names no subsystems; reactions are grouped by the subsystem or pathway that their identifiers have in BiGG, VMH, KEGG or MetaCyc, so a group may be only a fragment of its pathway.

1. Calcium (Ca+2) transport out via proton antiport (periplasm)
   Calcium [cytosol] + H+ [periplasm] → H+ [cytosol] + Calcium [periplasm]
   Genes: WP_017323351.1

2. Calcium / sodium antiporter (1:1)
   Calcium [cytosol] + Sodium [periplasm] ⇌ Sodium [cytosol] + Calcium [periplasm]
   Genes: WP_017320036.1

3. Chloride transport out via proton antiport (2:1) (periplasm)
   H+ [cytosol] + 2 Chloride [periplasm] → 2 Chloride [cytosol] + H+ [periplasm]
   Genes: WP_017321594.1 or WP_017322292.1

4. Cobalt (Co+2) ABC transporter (periplasm)
   ATP [cytosol] + Co2+ [cytosol] + H2O [cytosol] → ADP [cytosol] + H+ [cytosol] + Phosphate [cytosol] + Co2+ [periplasm]
   Genes: WP_017322117.1 or WP_017322629.1

5. Cobalt (Co+2) transport out via proton antiport (periplasm)
   Co2+ [cytosol] + H+ [periplasm] → H+ [cytosol] + Co2+ [periplasm]
   Genes: WP_017320185.1

6. Copper (Cu+2) ABC transporter (periplasm), EC 3.6.3.4
   ATP [cytosol] + Cu2+ [cytosol] + H2O [cytosol] → ADP [cytosol] + H+ [cytosol] + Phosphate [cytosol] + Cu2+ [periplasm]
   Genes: WP_017322117.1

7. Glycosyl transferase
   Enterochelin + UDPglucose → H+ + UDP + Enterobactin monoglycosylated  (cytosol)

8. Glycosyl transferase
   UDPglucose + Enterobactin monoglycosylated → H+ + UDP + Salmochelin-S4  (cytosol)

9. FMNH2-dependent monooxygenase, EC 1.14.14.5
   Reduced FMN + Isethionic acid + O2 → FMN + Glycolaldehyde + H+ + H2O + Sulfite  (cytosol)
   Genes: WP_017322146.1

10. FMNH2-dependent monooxygenase (methanesulfonate), EC 1.14.14.5
   Reduced FMN + Methanesulfonate + O2 → Formaldehyde + FMN + H+ + H2O + Sulfite  (cytosol)
   Genes: WP_017322146.1

11. FMNH2-dependent monooxygenase (ethanesulfonate)
   Ethanesulfonate + Reduced FMN + O2 → Acetaldehyde + FMN + H+ + H2O + Sulfite  (cytosol)
   Genes: WP_017322146.1

12. FMNH2-dependent monooxygenase (butanesulfonate), EC 1.14.14.5
   Butanesulfonate + Reduced FMN + O2 → Butanal + FMN + H+ + H2O + Sulfite  (cytosol)
   Genes: WP_017322146.1

13. FMNH2-dependent monooxygenase (sulfoacetate)
   Reduced FMN + O2 + Sulfoacetate → FMN + Glyoxylate + H+ + H2O + Sulfite  (cytosol)
   Genes: WP_017322146.1

14. Iron (II) transport via ABC system (periplasm)
   ATP [cytosol] + H2O [cytosol] + Fe2+ [periplasm] → ADP [cytosol] + Fe2+ [cytosol] + H+ [cytosol] + Phosphate [cytosol]
   Genes: WP_017320775.1 or WP_017322274.1

15. Magnesium (Mg+2) ABC transporter (ubtake, periplasm), EC 3.6.3.2
   ATP [cytosol] + H2O [cytosol] + Magnesium [periplasm] → ADP [cytosol] + H+ [cytosol] + Magnesium [cytosol] + Phosphate [cytosol]
   Genes: WP_017321394.1 or WP_017323211.1 or WP_017323654.1 or WP_017323694.1

16. Manganese (Mn+2) transport out via proton antiport (periplasm)
   Mn2+ [cytosol] + H+ [periplasm] → H+ [cytosol] + Mn2+ [periplasm]
   Genes: WP_017320185.1

17. Molybdate transport via ABC system (periplasm), EC 3.6.3.29
   ATP [cytosol] + H2O [cytosol] + Molybdate [periplasm] → ADP [cytosol] + H+ [cytosol] + Molybdate [cytosol] + Phosphate [cytosol]
   Genes: WP_017321706.1 and WP_026101557.1

18. Nitrious oxide transport (diffusion)
   Nitrous oxide [periplasm] ⇌ Nitrous oxide [cytosol]
   Genes: none (spontaneous)

19. Sodium transport out via proton antiport (cytoplasm to periplasm)
   Sodium [cytosol] + H+ [periplasm] → H+ [cytosol] + Sodium [periplasm]
   Genes: WP_017321622.1 or WP_026101329.1 or WP_081598557.1

20. Ammonia reversible transport (periplasm)
   Ammonium [periplasm] ⇌ Ammonium [cytosol]
   Genes: none (spontaneous)

21. NO transport (diffusion)
   Nitric oxide [periplasm] ⇌ Nitric oxide [cytosol]
   Genes: none (spontaneous)

22. O2 transport via diffusion (periplasm)
   O2 [periplasm] ⇌ O2 [cytosol]
   Genes: none (spontaneous)

23. Phosphate transport via ABC system (uptake, periplasm), EC 3.6.3.27
   ATP [cytosol] + H2O [cytosol] + Phosphate [periplasm] → ADP [cytosol] + H+ [cytosol] + 2 Phosphate [cytosol]
   Genes: (WP_017321062.1 and WP_017321064.1 and WP_017321065.1 and WP_081598500.1) or (WP_017321280.1 and WP_017321281.1 and WP_017321282.1 and WP_026101500.1) or (WP_017321280.1 and WP_017321281.1 and WP_017321282.1 and WP_026101594.1)

24. Salmochelin S4 Fe III transport via ABC system periplasm
   ATP [cytosol] + H2O [cytosol] + Salmochelin-S4-Fe-III [periplasm] → ADP [cytosol] + H+ [cytosol] + Phosphate [cytosol] + Salmochelin-S4-Fe-III [cytosol]

25. Salmochelin S4 Fe III reduction Fe III unloading
   FADH2 + 2 Salmochelin-S4-Fe-III → FAD + 2 Fe2+ + 2 H+ + 2 Salmochelin-S4  (cytosol)

26. Salmochelin S4 transport secretion periplasm
   H+ [periplasm] + Salmochelin-S4 [periplasm] → H+ [cytosol] + Salmochelin-S4 [extracellular space]

27. Sulfate transport via ABC system (periplasm), EC 3.6.3.25
   ATP [cytosol] + H2O [cytosol] + Sulfate [periplasm] → ADP [cytosol] + H+ [cytosol] + Phosphate [cytosol] + Sulfate [cytosol]
   Genes: WP_017320921.1 and WP_017320922.1 and WP_017321002.1 and WP_017322930.1

28. Cadmium (Cd+2) ABC transporter (periplasm), EC 3.6.3.46
   ATP [cytosol] + Cadmium [cytosol] + H2O [cytosol] → ADP [cytosol] + H+ [cytosol] + Phosphate [cytosol] + Cadmium [periplasm]
   Genes: WP_017322117.1

29. Cadmium (+2) transport in via permease (no H+)
   Cadmium [periplasm] → Cadmium [cytosol]

30. Cadmium (Cd+2) transport out via proton antiport (periplasm)
   Cadmium [cytosol] + H+ [periplasm] → H+ [cytosol] + Cadmium [periplasm]
   Genes: WP_017320185.1

31. Potassium transport in via proton symport (periplasm)
   H+ [periplasm] + Potassium [periplasm] → H+ [cytosol] + Potassium [cytosol]
   Genes: WP_017321108.1

32. Potassium transport out via proton antiport (periplasm)
   Potassium [cytosol] + H+ [periplasm] → H+ [cytosol] + Potassium [periplasm]
   Genes: WP_017320271.1

33. Nickle (Ni+2) ABC transporter (periplasm), EC 3.6.3.24
   ATP [cytosol] + H2O [cytosol] + Nickel [cytosol] → ADP [cytosol] + H+ [cytosol] + Phosphate [cytosol] + Nickel [periplasm]
   Genes: WP_017322117.1

34. Nickel transport via ABC system (uptake, periplasm), EC 3.6.3.24
   ATP [cytosol] + H2O [cytosol] + Nickel [periplasm] → ADP [cytosol] + H+ [cytosol] + Nickel [cytosol] + Phosphate [cytosol]
   Genes: WP_017323694.1

35. Nickle (Ni+2) transport out via proton antiport (periplasm)
   Nickel [cytosol] + H+ [periplasm] → H+ [cytosol] + Nickel [periplasm]
   Genes: WP_017320185.1

36. Zinc (Zn+2) ABC transporter, efflux (periplasm), EC 3.6.3.5
   ATP [cytosol] + H2O [cytosol] + Zinc [cytosol] → ADP [cytosol] + H+ [cytosol] + Phosphate [cytosol] + Zinc [periplasm]
   Genes: WP_017322117.1

37. Zinc transport in via permease (no H+)
   Zinc [periplasm] → Zinc [cytosol]

38. Zinc (Zn+2) transport out via proton antiport (periplasm)
   Zinc [cytosol] + H+ [periplasm] → H+ [cytosol] + Zinc [periplasm]
   Genes: WP_017320185.1

Genes: WP_017323351.1, WP_017320036.1, WP_017322117.1, WP_017320185.1, WP_017321594.1, WP_017322292.1, WP_017322629.1, WP_017322146.1, WP_017320775.1, WP_017322274.1, WP_017321108.1, WP_017320271.1, WP_017321394.1, WP_017323211.1, WP_017323654.1, WP_017323694.1, WP_017321706.1, WP_026101557.1, WP_017321622.1, WP_026101329.1, WP_081598557.1, WP_017321062.1, WP_017321064.1, WP_017321065.1, WP_081598500.1, WP_017321280.1, WP_017321281.1, WP_017321282.1, WP_026101500.1, WP_026101594.1, WP_017320921.1, WP_017320922.1, WP_017321002.1, WP_017322930.1

Subsystem: Inorganic Ion Transport and Metabolism